MapMan bin: RNA processing > pre-mRNA splicing > U2-type-intron-specific major spliceosome > U5 small nuclear ribonucleoprotein particle (snRNP)
Species: Triticum aestivum
Database: MapMan bin assignment (PLAZA 5.0)
Identifier: 16.2.1.4
Parent bin: RNA processing > pre-mRNA splicing > U2-type-intron-specific major spliceosome
Child terms with annotated genes: RNA processing > pre-mRNA splicing > U2-type-intron-specific major spliceosome > U5 small nuclear ribonucleoprotein particle (snRNP) > protein factor (U5-15kDa/YLS8) (9); RNA processing > pre-mRNA splicing > U2-type-intron-specific major spliceosome > U5 small nuclear ribonucleoprotein particle (snRNP) > protein factor (SNU114/U5-116kDa) (3); RNA processing > pre-mRNA splicing > U2-type-intron-specific major spliceosome > U5 small nuclear ribonucleoprotein particle (snRNP) > protein factor (snRNP40/U5-40kDa) (3); RNA processing > pre-mRNA splicing > U2-type-intron-specific major spliceosome > U5 small nuclear ribonucleoprotein particle (snRNP) > protein factor (PRPF8/SUS2) (6); RNA processing > pre-mRNA splicing > U2-type-intron-specific major spliceosome > U5 small nuclear ribonucleoprotein particle (snRNP) > protein factor (PRPF6/PRP1/STA1) (5)

RNA processing > pre-mRNA splicing > U2-type-intron-specific major spliceosome > U5 small nuclear ribonucleoprotein particle (snRNP) > protein factor (U5-15kDa/YLS8) (9):
LOC123139664, LOC123181130, TraesCS2D03G1252800, TraesCS2B03G1480700, LOC123182593, TraesCS1B03G0531100, LOC123046529, LOC123186572, LOC123062384

RNA processing > pre-mRNA splicing > U2-type-intron-specific major spliceosome > U5 small nuclear ribonucleoprotein particle (snRNP) > protein factor (SNU114/U5-116kDa) (3):
- LOC123148229 (110 kDa U5 small nuclear ribonucleoprotein component CLO)
- LOC123155944 (110 kDa U5 small nuclear ribonucleoprotein component CLO)
- LOC123163862 (110 kDa U5 small nuclear ribonucleoprotein component CLO)

RNA processing > pre-mRNA splicing > U2-type-intron-specific major spliceosome > U5 small nuclear ribonucleoprotein particle (snRNP) > protein factor (snRNP40/U5-40kDa) (3):
- LOC123165887 (U5 small nuclear ribonucleoprotein 40 kDa protein)
- TraesCS7B03G1095200
- TraesCS7A03G1214100

RNA processing > pre-mRNA splicing > U2-type-intron-specific major spliceosome > U5 small nuclear ribonucleoprotein particle (snRNP) > protein factor (PRPF8/SUS2) (6):
LOC123103608, LOC123111825, LOC123121383, LOC123165098, LOC123149724, LOC123157464

RNA processing > pre-mRNA splicing > U2-type-intron-specific major spliceosome > U5 small nuclear ribonucleoprotein particle (snRNP) > protein factor (PRPF6/PRP1/STA1) (5):
TraesCS4D03G0757600, TraesCS4D03G0758200, LOC123181239, TraesCS1A03G0460400, TraesCS5A03G1173600
